Pathway: Vancomycin resistance - Streptomyces huangiella
KEGG pathway shug01502
Organism: Streptomyces huangiella (Prokaryotes > Bacteria > Actinomycetota > Streptomyces)
Projected from a reference pathway through KEGG orthologs, so not all of it need apply to this organism.
Only part of this genome's gene assignments is listed here.
Class: Human Diseases > Drug resistance: antimicrobial

[Genes]
- mraY (ABVG11_27780): phospho-N-acetylmuramoyl-pentapeptide-transferase [K01000; EC 2.7.8.13]
- alr (ABVG11_15825): alanine racemase [K01775; EC 5.1.1.1]
- alr (ABVG11_33255): alanine racemase [K01775; EC 5.1.1.1]
- murF (ABVG11_27775): UDP-N-acetylmuramoyl-tripeptide--D-alanyl-D-alanine ligase [K01929; EC 6.3.2.10]
